NAD(+) biosynthesis in Anaplasma ovis str. Haibei

Class: Cofactor biosynthesis. Proteins placed by automatic annotation (unreviewed entries).

Sub-pathway: deamido-NAD(+) from nicotinate D-ribonucleotide
Step 1 of 1: nicotinate-nucleotide adenylyltransferase (EC 2.7.7.18). Genes: nadD (AOV_01450, A0A2Z2LI40)
  nicotinate beta-D-ribonucleotide + ATP + H(+) = deamido-NAD(+) + diphosphate [RHEA:22860]

Sub-pathway: NAD(+) from deamido-NAD(+) (L-Gln route)
Step 1 of 1: NAD(+) synthase (glutamine-hydrolyzing) (EC 6.3.5.1). Genes: nadE (AOV_01370, A0A2Z2LI39)
  deamido-NAD(+) + L-glutamine + ATP + H2O = L-glutamate + AMP + diphosphate + NAD(+) + H(+) [RHEA:24384]

Sub-pathway: quinolinate from iminoaspartate
Step 1 of 1: quinolinate synthase (EC 2.5.1.72). Genes: nadA (AOV_04645, A0A2Z2L8X5)
  iminosuccinate + dihydroxyacetone phosphate = quinolinate + phosphate + 2 H2O + H(+) [RHEA:25888]

Not placed at a step:
Other members. Genes: AOV_04690 (A0A2Z2L9L6)
